Pathway: Protein export - Shigella boydii CDC 3083-94 (serotype 18)
KEGG pathway sbc03060
Organism: Shigella boydii CDC 3083-94 (serotype 18) (Prokaryotes > Bacteria > Enterobacteria > Shigella)
Genes are placed on KEGG's reference pathway by orthology. The organism may not use every step.
Class: Genetic Information Processing > Folding, sorting and degradation

The protein export is the active transport of proteins from the cytoplasm to the exterior of the cell, or to the periplasmic compartment in Gram-negative bacteria. The sec dependent pathway is the general protein export system that transports newly synthesized proteins into or across the cell membrane. The translocation channel is formed from a conserved trimeric membrane protein complex, called the Sec61/SecY complex. The twin-arginine translocation (Tat) pathway is another protein transport system that transports folded proteins in bacteria, archaea, and chloroplasts. Many Tat systems comprise three functionally different membrane proteins, TatA, TatB, and TatC, but TatA and TatE seem to have overlapping functions, with TatA having by far the more important role.

Genes
- secY (SbBS512_E3685): preprotein translocase, SecY subunit [K03076]
- secE (SbBS512_E4469): preprotein translocase subunit secE [K03073]
- secG (SbBS512_E3595): preprotein translocase, SecG subunit [K03075]
- secD (SbBS512_E0327): protein-export membrane protein SecD [K03072]
- secF (SbBS512_E0328): protein-export membrane protein SecF [K03074]
- yajC (SbBS512_E0326): preprotein translocase, YajC subunit [K03210]
- SbBS512_E4220: inner membrane protein OxaA [K03217]
- secA (SbBS512_E0092): preprotein translocase, SecA subunit [K03070; EC 7.4.2.8]
- secB (SbBS512_E4037): protein-export chaperone SecB [K03071]
- secM (SbBS512_E0091): secretion monitor protein [K13301]
- ffh (SbBS512_E2999): signal recognition particle protein [K03106; EC 3.6.5.4]
- srpB (SbBS512_E4963): Bacterial signal recognition particle RNA [K01983]
- ftsY (SbBS512_E3858): cell division protein FtsY [K03110]
- tatA (SbBS512_E4308): sec-independent protein translocase protein TatA [K03116]
- tatB (SbBS512_E4309): twin arginine-targeting protein translocase TatB [K03117]
- tatC (SbBS512_E4310): twin arginine-targeting protein translocase TatC [K03118]
- SbBS512_E0541: twin arginine-targeting protein translocase, TatA/E family [K03425]
- lepB (SbBS512_E2933): signal peptidase I [K03100; EC 3.4.21.89]
- lspA (SbBS512_E0031): signal peptidase II [K03101; EC 3.4.23.36]
